# Sulfur relay system - Phanerochaete carnosa
KEGG pathway pco04122
Organism: Phanerochaete carnosa (Eukaryotes > Fungi > Basidiomycetes > Agaricomycetes)
The steps and any description are KEGG's general ones. This genome's genes are matched to them by orthology.
Class: Genetic Information Processing > Folding, sorting and degradation

Interactions and regulation (reference wiring, genes placed by orthology)
  Key: -> activation, -| inhibition, => induced expression, =| repressed expression, --- binding, -+- dissociation, ..> indirect effect, -/- lost interaction, ... state change.
  PHACADRAFT_247097 [TST] -> PHACADRAFT_251828 [MOCS3]
  PHACADRAFT_137567 [CTU1] -> PHACADRAFT_193412 [CTU2]
  PHACADRAFT_194660 [URM1] -> PHACADRAFT_251828 [MOCS3]; PHACADRAFT_266379 [AHP1]/PHACADRAFT_266091 [AHP1]
  PHACADRAFT_190241 [MOCS2B] --- PHACADRAFT_251828 [MOCS3]; PHACADRAFT_89938 [MOCS2A]

Genes
  PHACADRAFT_247097: hypothetical protein [K01011; EC 2.8.1.1, 2.8.1.2]
  PHACADRAFT_194660: hypothetical protein [K12161]
  PHACADRAFT_251828: hypothetical protein [K11996; EC 2.7.7.80, 2.8.1.11]
  PHACADRAFT_137567: hypothetical protein [K14168; EC 2.7.7.-]
  PHACADRAFT_193412: hypothetical protein [K14169]
  PHACADRAFT_266379: hypothetical protein [K14171; EC 1.11.1.24]
  PHACADRAFT_266091: hypothetical protein [K14171; EC 1.11.1.24]
  PHACADRAFT_89938: hypothetical protein [K21232]
  PHACADRAFT_190241: hypothetical protein [K03635; EC 2.8.1.12]
